A KEGG organism pathway
Organism: Natronosalvus halobius (Prokaryotes > Archaea > Methanobacteriota > Natronosalvus)
Projected from a reference pathway through KEGG orthologs, so not all of it need apply to this organism.

[Reaction sequence 1 (genes listed for only part of it)]
1. Acetyl-CoA + Oxaloacetate <=> Citrate. Citrate + CoA <=> Acetyl-CoA + H2O + Oxaloacetate (R00351, EC 2.3.3.1). Catalysed by citrate synthase: NGM15_10065.
2. Citrate <=> Isocitrate. Citrate <=> cis-Aconitate + H2O (R01325, EC 4.2.1.3). Catalysed by aconitate hydratase: acnA (NGM15_05355), NGM15_12370. Then: Isocitrate <=> cis-Aconitate + H2O (R01900, EC 4.2.1.3). Catalysed by aconitate hydratase: acnA, NGM15_12370. Alternatively: Citrate <=> Isocitrate (R01324, EC 4.2.1.3). Catalysed by aconitate hydratase: acnA, NGM15_12370.
3. Isocitrate => 2-Oxoglutarate. Isocitrate + NADP+ <=> Oxalosuccinate + NADPH + H+ (R01899, EC 1.1.1.42). Catalysed by isocitrate dehydrogenase: icd (NGM15_13890). Then: Oxalosuccinate <=> 2-Oxoglutarate + CO2 (R00268, EC 1.1.1.42). Catalysed by isocitrate dehydrogenase: icd. Alternatively: Isocitrate + NADP+ <=> 2-Oxoglutarate + CO2 + NADPH + H+ (R00267, EC 1.1.1.42). Catalysed by isocitrate dehydrogenase: icd.
4. 2-Oxoglutarate + Enzyme N6-(lipoyl)lysine => [Dihydrolipoyllysine-residue succinyltransferase] S-succinyldihydrolipoyllysine. Reaction R00621 then R03316 or R01700. No gene is listed for this step.
5. [Dihydrolipoyllysine-residue succinyltransferase] S-succinyldihydrolipoyllysine <=> Succinyl-CoA + Enzyme N6-(dihydrolipoyl)lysine. Reaction R02570. No gene is listed for this step.
6. Enzyme N6-(dihydrolipoyl)lysine <=> Enzyme N6-(lipoyl)lysine. Enzyme N6-(dihydrolipoyl)lysine + NAD+ <=> Enzyme N6-(lipoyl)lysine + NADH + H+ (R07618, EC 1.8.1.4). Catalysed by dihydrolipoyl dehydrogenase: lpdA (NGM15_12610), lpdA (NGM15_17115).
  Alternative to steps 4-5: 2-Oxoglutarate <=> Succinyl-CoA. 2 Reduced ferredoxin + Succinyl-CoA + CO2 + 2 H+ <=> 2 Oxidized ferredoxin + 2-Oxoglutarate + CoA (R01197, EC 1.2.7.11, 1.2.7.3). Catalysed by 2-oxoglutarate/2-oxoacid ferredoxin oxidoreductase subunit alpha: NGM15_02940; 2-oxoglutarate/2-oxoacid ferredoxin oxidoreductase subunit beta: NGM15_02945.
7. Succinyl-CoA <=> Succinate. ATP + Succinate + CoA <=> ADP + Orthophosphate + Succinyl-CoA (R00405, EC 6.2.1.5). Catalysed by succinyl-CoA synthetase alpha subunit: sucD (NGM15_02325); succinyl-CoA synthetase beta subunit: sucC (NGM15_02330). Alternatively: Succinyl-CoA + Acetate <=> Acetyl-CoA + Succinate (R10343, EC 2.8.3.18). Catalysed by succinyl-CoA:acetate CoA-transferase: NGM15_18105.
8. Succinate <=> Fumarate. Quinone + Succinate <=> Hydroquinone + Fumarate (R02164, EC 1.3.5.1). Catalysed by succinate dehydrogenase flavoprotein subunit: NGM15_08930; succinate dehydrogenase iron-sulfur subunit: NGM15_08935; succinate dehydrogenase cytochrome b subunit: sdhC (NGM15_08945); succinate dehydrogenase membrane anchor subunit: NGM15_08940.
9. Fumarate <=> (S)-Malate. (S)-Malate <=> Fumarate + H2O (R01082, EC 4.2.1.2). Catalysed by fumarate hydratase, class II: NGM15_06300.
10. (S)-Malate <=> Oxaloacetate. (S)-Malate + NAD+ <=> Oxaloacetate + NADH + H+ (R00342, EC 1.1.1.37). Catalysed by malate dehydrogenase: mdh (NGM15_14710).

[Reaction sequence 2]
1. Pyruvate + Thiamin diphosphate => 2-(alpha-Hydroxyethyl)thiamine diphosphate. Pyruvate + Thiamin diphosphate <=> 2-(alpha-Hydroxyethyl)thiamine diphosphate + CO2 (R00014, EC 1.2.4.1). Catalysed by pyruvate dehydrogenase E1 component subunit alpha: NGM15_02675, pdhA (NGM15_07070), pdhA (NGM15_08590), pdhA (NGM15_12895), NGM15_17105; pyruvate dehydrogenase E1 component subunit beta: NGM15_12900, NGM15_17100.
2. 2-(alpha-Hydroxyethyl)thiamine diphosphate + Enzyme N6-(lipoyl)lysine <=> [Dihydrolipoyllysine-residue acetyltransferase] S-acetyldihydrolipoyllysine + Thiamin diphosphate (R03270, EC 1.2.4.1). Catalysed by pyruvate dehydrogenase E1 component subunit alpha: NGM15_02675, pdhA, NGM15_17105; pyruvate dehydrogenase E1 component subunit beta: NGM15_12900, NGM15_17100.
3. [Dihydrolipoyllysine-residue acetyltransferase] S-acetyldihydrolipoyllysine <=> Acetyl-CoA + Enzyme N6-(dihydrolipoyl)lysine. Acetyl-CoA + Enzyme N6-(dihydrolipoyl)lysine <=> CoA + [Dihydrolipoyllysine-residue acetyltransferase] S-acetyldihydrolipoyllysine (R02569, EC 2.3.1.12). Catalysed by pyruvate dehydrogenase E2 component (dihydrolipoyllysine-residue acetyltransferase): NGM15_12905, NGM15_17120.
  Alternative to steps 1-3: Pyruvate => Acetyl-CoA. Pyruvate + CoA + NAD+ <=> Acetyl-CoA + CO2 + NADH + H+ (R00209, EC 1.2.1.104). Catalysed by pyruvate dehydrogenase E1 component subunit alpha: NGM15_02675, pdhA, NGM15_17105; pyruvate dehydrogenase E1 component subunit beta: NGM15_12900, NGM15_17100; dihydrolipoyl dehydrogenase: lpdA; pyruvate dehydrogenase E2 component (dihydrolipoyllysine-residue acetyltransferase): NGM15_12905, NGM15_17120. Alternatively: 2 Reduced ferredoxin + Acetyl-CoA + CO2 + 2 H+ <=> 2 Oxidized ferredoxin + Pyruvate + CoA (R01196, EC 1.2.7.1, 1.2.7.11). Catalysed by pyruvate ferredoxin oxidoreductase alpha subunit: NGM15_09495; pyruvate ferredoxin oxidoreductase beta subunit: NGM15_09490; 2-oxoglutarate/2-oxoacid ferredoxin oxidoreductase subunit alpha: NGM15_02940; 2-oxoglutarate/2-oxoacid ferredoxin oxidoreductase subunit beta: NGM15_02945.
4. Enzyme N6-(dihydrolipoyl)lysine <=> Enzyme N6-(lipoyl)lysine. Reaction R07618 (lpdA), as in step 6 of reaction sequence 1.

[Further reactions]
  Oxaloacetate => Phosphoenolpyruvate. ATP + Oxaloacetate <=> ADP + Phosphoenolpyruvate + CO2 (R00341, EC 4.1.1.49). Catalysed by phosphoenolpyruvate carboxykinase (ATP): NGM15_03140.

Name of this pathway: Citrate cycle (TCA cycle) - Natronosalvus halobius
KEGG pathway halv00020
Class: Metabolism > Carbohydrate metabolism

[Modules complete in this genome]
  Citrate cycle, first carbon oxidation, oxaloacetate => 2-oxoglutarate (M00010)
  Citrate cycle, second carbon oxidation, 2-oxoglutarate => oxaloacetate (M00011)
  Gluconeogenesis, oxaloacetate => fructose-6P (M00003)
  Citrate cycle (TCA cycle, Krebs cycle) (M00009)
  Pyruvate oxidation, pyruvate => acetyl-CoA (M00307)
